Tyrosine metabolism - Pseudohalocynthiibacter aestuariivivens
KEGG pathway paed00350
Organism: Pseudohalocynthiibacter aestuariivivens (Prokaryotes > Bacteria > Alphaproteobacteria > Pseudohalocynthiibacter)
Projected from a reference pathway through KEGG orthologs, so not all of it need apply to this organism.
Class: Metabolism > Amino acid metabolism

## Tyrosine degradation, tyrosine => homogentisate (module M00044, partly present)
Step 1: L-Tyrosine <=> 3-(4-Hydroxyphenyl)pyruvate. L-Tyrosine + 2-Oxoglutarate <=> 3-(4-Hydroxyphenyl)pyruvate + L-Glutamate (R00734, EC 2.6.1.1, 2.6.1.9). Catalysed by aspartate aminotransferase: G5B38_06210, G5B38_07140, G5B38_15690; aspartate aminotransferase: G5B38_14325; histidinol-phosphate aminotransferase: G5B38_07435, G5B38_08100, G5B38_15275, G5B38_20835, G5B38_21370.
Step 2: 3-(4-Hydroxyphenyl)pyruvate => Homogentisate. 3-(4-Hydroxyphenyl)pyruvate + Oxygen <=> Homogentisate + CO2 (R02521, EC 1.13.11.27). Catalysed by 4-hydroxyphenylpyruvate dioxygenase: hppD (G5B38_18100).
Step 3: Homogentisate => 4-Maleylacetoacetate. Homogentisate + Oxygen <=> 4-Maleylacetoacetate (R02519, EC 1.13.11.5). Catalysed by homogentisate 1,2-dioxygenase: G5B38_21900.
Step 4: 4-Maleylacetoacetate => 4-Fumarylacetoacetate. Reaction R03181. No gene is listed for this step.
Step 5: 4-Fumarylacetoacetate => Acetoacetate + Fumarate. Acetoacetate + Fumarate <=> 4-Fumarylacetoacetate + H2O (R01364, EC 3.7.1.2). Catalysed by fumarylacetoacetate (FAA) hydrolase: G5B38_21895.

## Further reactions
5-Carboxymethyl-2-hydroxymuconate <=> 5-Carboxy-2-oxohept-3-enedioate (R04379, EC 5.3.3.10). Catalysed by 5-carboxymethyl-2-hydroxymuconate isomerase: G5B38_14215.
3,4-Dihydroxyphenylacetaldehyde => 3,4-Dihydroxyphenylacetate. 3,4-Dihydroxyphenylacetaldehyde + NAD+ + H2O <=> 3,4-Dihydroxyphenylacetate + NADH + H+ (R03300, EC 1.2.1.39). Catalysed by phenylacetaldehyde dehydrogenase: G5B38_06495, G5B38_06525.
Tyramine => 4-Hydroxyphenylacetaldehyde. Tyramine + H2O + Oxygen <=> 4-Hydroxyphenylacetaldehyde + Ammonia + Hydrogen peroxide (R02382, EC 1.4.3.4). Catalysed by monoamine oxidase: G5B38_09025.
4-Hydroxyphenylacetaldehyde <=> 4-Hydroxyphenylacetate. 4-Hydroxyphenylacetaldehyde + NAD+ + H2O <=> 4-Hydroxyphenylacetate + NADH + H+ (R02695, EC 1.2.1.39). Catalysed by phenylacetaldehyde dehydrogenase: G5B38_06495, G5B38_06525.
3-Fumarylpyruvate => Pyruvate + Fumarate. 3-Fumarylpyruvate + H2O <=> Fumarate + Pyruvate (R01085, EC 3.7.1.20). Catalysed by fumarylpyruvate hydrolase: G5B38_16400.
4-Hydroxyphenylacetate => 3,4-Dihydroxyphenylacetate. 4-Hydroxyphenylacetate + Oxygen + NADH + H+ <=> 3,4-Dihydroxyphenylacetate + NAD+ + H2O (R02698, EC 1.14.14.9). Catalysed by 4-hydroxyphenylacetate 3-monooxygenase: G5B38_20485.
2,4-Dihydroxyhept-2-enedioate => Succinate semialdehyde. Succinate semialdehyde + Pyruvate <=> 2,4-Dihydroxyhept-2-enedioate (R01647, EC 4.1.2.52). Catalysed by 4-hydroxy-2-oxoheptanedioate aldolase: G5B38_15210, G5B38_20645.
Succinate semialdehyde => Succinate. Succinate semialdehyde + NAD+ + H2O <=> Succinate + NADH + H+ (R00713, EC 1.2.1.16). Catalysed by succinate-semialdehyde dehydrogenase / glutarate-semialdehyde dehydrogenase: G5B38_12345, G5B38_13985.
Succinate semialdehyde => Succinate. Succinate semialdehyde + NADP+ + H2O <=> Succinate + NADPH + H+ (R00714, EC 1.2.1.16, 1.2.1.79). Catalysed by succinate-semialdehyde dehydrogenase / glutarate-semialdehyde dehydrogenase: G5B38_12345, G5B38_13985.
Dopamine => 3,4-Dihydroxyphenylacetaldehyde. Dopamine + H2O + Oxygen <=> 3,4-Dihydroxyphenylacetaldehyde + Ammonia + Hydrogen peroxide (R04300, EC 1.4.3.4). Catalysed by monoamine oxidase: G5B38_09025.
3-Methoxytyramine => 3-Methoxy-4-hydroxyphenylacetaldehyde. 3-Methoxytyramine + H2O + Oxygen <=> 3-Methoxy-4-hydroxyphenylacetaldehyde + Hydrogen peroxide + Ammonia (R04890, EC 1.4.3.4). Catalysed by monoamine oxidase: G5B38_09025.
L-Noradrenaline => 3,4-Dihydroxymandelaldehyde. L-Noradrenaline + H2O + Oxygen <=> 3,4-Dihydroxymandelaldehyde + Ammonia + Hydrogen peroxide (R02532, EC 1.4.3.4). Catalysed by monoamine oxidase: G5B38_09025.
L-Normetanephrine => 3-Methoxy-4-hydroxyphenylglycolaldehyde. L-Normetanephrine + H2O + Oxygen <=> 3-Methoxy-4-hydroxyphenylglycolaldehyde + Ammonia + Hydrogen peroxide (R04893, EC 1.4.3.4). Catalysed by monoamine oxidase: G5B38_09025.
L-Adrenaline => 3,4-Dihydroxymandelaldehyde. L-Adrenaline + H2O + Oxygen <=> 3,4-Dihydroxymandelaldehyde + Methylamine + Hydrogen peroxide (R02919, EC 1.4.3.4). Catalysed by monoamine oxidase: G5B38_09025.
L-Metanephrine => 3-Methoxy-4-hydroxyphenylglycolaldehyde. L-Metanephrine + H2O + Oxygen <=> 3-Methoxy-4-hydroxyphenylglycolaldehyde + Hydrogen peroxide + Methylamine (R04894, EC 1.4.3.4). Catalysed by monoamine oxidase: G5B38_09025.
3-Hydroxyphenylacetate => 3,4-Dihydroxyphenylacetate. 3-Hydroxyphenylacetate + Oxygen + NADH + H+ <=> 3,4-Dihydroxyphenylacetate + NAD+ + H2O (R03299, EC 1.14.14.9). Catalysed by 4-hydroxyphenylacetate 3-monooxygenase: G5B38_20485.
3,4-Dihydroxyphenylethyleneglycol <=> 3,4-Dihydroxymandelaldehyde. 3,4-Dihydroxyphenylethyleneglycol + NAD+ <=> 3,4-Dihydroxymandelaldehyde + NADH + H+ (R04880, EC 1.1.1.1). Catalysed by S-(hydroxymethyl)glutathione dehydrogenase / alcohol dehydrogenase: G5B38_04580, G5B38_07785, G5B38_20925; alcohol dehydrogenase, propanol-preferring: G5B38_01195.
